Chloroalkane and chloroalkene degradation - Collimonas pratensis
KEGG pathway cpra00625
Organism: Collimonas pratensis (Prokaryotes > Bacteria > Betaproteobacteria > Collimonas)
Genes are placed on KEGG's reference pathway by orthology. The organism may not use every step.
Class: Metabolism > Xenobiotics biodegradation and metabolism

Reactions
- Formaldehyde => Formate. Formaldehyde + NAD+ + H2O <=> Formate + NADH + H+ (R00604, EC 1.2.1.46). Catalysed by glutathione-independent formaldehyde dehydrogenase: fdhA (CPter91_1430).
- Chloroacetaldehyde => Chloroacetic acid. Chloroacetaldehyde + NAD+ + H2O <=> Chloroacetic acid + NADH + H+ (R05286, EC 1.2.1.3). Catalysed by aldehyde dehydrogenase (NAD+): CPter91_0027, CPter91_0400.
- Chloroacetic acid => Glycolate. Chloroacetic acid + H2O <=> Glycolate + Hydrochloric acid (R05287, EC 3.8.1.2, 3.8.1.3). Catalysed by 2-haloacid dehalogenase: dehII (CPter91_0393), dehII (CPter91_2392), dehII (CPter91_5535); haloacetate dehalogenase: CPter91_2822.
- trans-3-Chloro-2-propene-1-ol => trans-3-Chloroallyl aldehyde. trans-3-Chloro-2-propene-1-ol + NAD+ <=> trans-3-Chloroallyl aldehyde + NADH + H+ (R05233, EC 1.1.1.1). Catalysed by S-(hydroxymethyl)glutathione dehydrogenase / alcohol dehydrogenase: CPter91_3157.
- trans-3-Chloroallyl aldehyde => trans-3-Chloroacrylic acid. trans-3-Chloroallyl aldehyde + H2O <=> trans-3-Chloroacrylic acid + 2 H+ (R05237, EC 1.2.1.3). Catalysed by aldehyde dehydrogenase (NAD+): CPter91_0027, CPter91_0400.
- cis-3-Chloro-2-propene-1-ol => cis-3-Chloroallyl aldehyde. cis-3-Chloro-2-propene-1-ol + NAD+ <=> cis-3-Chloroallyl aldehyde + NADH + H+ (R05234, EC 1.1.1.1). Catalysed by S-(hydroxymethyl)glutathione dehydrogenase / alcohol dehydrogenase: CPter91_3157.
- cis-3-Chloroallyl aldehyde => cis-3-Chloroacrylic acid. cis-3-Chloroallyl aldehyde + H2O <=> cis-3-Chloroacrylic acid + 2 H+ (R05238, EC 1.2.1.3). Catalysed by aldehyde dehydrogenase (NAD+): CPter91_0027, CPter91_0400.
